Organism: Homo sapiens

Components:
ZBTB39 (Zinc finger and BTB domain-containing protein 39, UniProt O15060)
AOPEP (Aminopeptidase O, UniProt Q8N6M6)

hu.MAP: huMAP3_06270.1
Evidence: machine learning method evidence used in automatic assertion (ECO:0008004)

Complex: Predicted complex AOPEP-ZBTB39
Complex Portal accession: CPX-18362